Organism: Sphingobium boeckii. Proteins placed by automatic annotation (unreviewed entries).

Member: dTDP-4-dehydrorhamnose 3,5-epimerase (EC 5.1.3.13). Genes: FHS49_002669 (A0A7W9EG33)
  dTDP-4-dehydro-6-deoxy-alpha-D-glucose = dTDP-4-dehydro-beta-L-rhamnose [RHEA:16969]
Member: dTDP-4-dehydrorhamnose reductase (EC 1.1.1.133). Genes: FHS49_002667 (A0A7W9EEV1)
  dTDP-beta-L-rhamnose + NADP(+) = dTDP-4-dehydro-beta-L-rhamnose + NADPH + H(+) [RHEA:21796]

Pathway: dTDP-L-rhamnose biosynthesis (carbohydrate biosynthesis) in Sphingobium boeckii.
